Organism: Colius striatus. Proteins placed by automatic annotation (unreviewed entries).

Member: N-acylneuraminate cytidylyltransferase (EC 2.7.7.43). Genes: N325_05274 (A0A091KBC0)
  an N-acylneuraminate + CTP = a CMP-N-acyl-beta-neuraminate + diphosphate [RHEA:11344]

Pathway: N-acetylneuraminate metabolism (amino-sugar metabolism) in Colius striatus.
